Organism: Lysinibacillus sphaericus. Proteins placed by automatic annotation (unreviewed entries).

Sub-pathway: sn-glycerol 3-phosphate from glycerol
Step 1 of 1: glycerol kinase (EC 2.7.1.30). Genes: glpK (FC756_04660, A0A4U2ZDH6)
  glycerol + ATP = sn-glycerol 3-phosphate + ADP + H(+) [RHEA:21644]

Sub-pathway: glycerone phosphate from sn-glycerol 3-phosphate (anaerobic route)
Step 1 of 1: glycerol-3-phosphate dehydrogenase (EC 1.1.5.3). Genes: FC756_14950 (A0A4U2YXN8), FC756_04655 (A0A4U2ZBD9)
  a quinone + sn-glycerol 3-phosphate = dihydroxyacetone phosphate + a quinol [RHEA:18977]

Pathway: glycerol degradation via glycerol kinase pathway (polyol metabolism) in Lysinibacillus sphaericus.
